Carbon fixation in photosynthetic organisms - Spermophilus citellus (European ground squirrel)
KEGG pathway scil00710
Organism: Spermophilus citellus (European ground squirrel)
Genes are placed on KEGG's reference pathway by orthology. The organism may not use every step.
Only part of this genome's gene assignments is listed here.
Class: Metabolism > Energy metabolism

[Reactions]
* D-Glyceraldehyde 3-phosphate <=> Glycerone phosphate (R01015, EC 5.3.1.1). Catalysed by triosephosphate isomerase (TIM): LOC308655269 (308655269), TPI1 (308657598).
* D-Glyceraldehyde 3-phosphate + Glycerone phosphate => D-Fructose 1,6-bisphosphate. D-Fructose 1,6-bisphosphate <=> Glycerone phosphate + D-Glyceraldehyde 3-phosphate (R01068, EC 4.1.2.13). Catalysed by fructose-bisphosphate aldolase, class I: ALDOB (308634129), ALDOC (308636930), ALDOA (308650978).
* D-Erythrose 4-phosphate + Glycerone phosphate => Sedoheptulose 1,7-bisphosphate. Sedoheptulose 1,7-bisphosphate <=> Glycerone phosphate + D-Erythrose 4-phosphate (R01829, EC 4.1.2.13). Catalysed by fructose-bisphosphate aldolase, class I: ALDOB, ALDOC, ALDOA.
* Oxaloacetate <=> L-Aspartate. L-Aspartate + 2-Oxoglutarate <=> Oxaloacetate + L-Glutamate (R00355, EC 2.6.1.1). Catalysed by aspartate aminotransferase, mitochondrial: GOT2 (308637758), LOC308648768 (308648768).
* Oxaloacetate => (S)-Malate. (S)-Malate + NAD+ <=> Oxaloacetate + NADH + H+ (R00342, EC 1.1.1.37). Catalysed by malate dehydrogenase: MDH2 (308650874).
